L-phenylalanine degradation in Marinigracilibium pacificum

Class: Amino-acid degradation. Proteins placed by automatic annotation (unreviewed entries).

Sub-pathway: acetoacetate and fumarate from L-phenylalanine
Step 1 of 6: phenylalanine 4-monooxygenase (EC 1.14.16.1). Genes: HH304_19630 (A0A848J815)
  (6R)-L-erythro-5,6,7,8-tetrahydrobiopterin + L-phenylalanine + O2 = (4aS,6R)-4a-hydroxy-L-erythro-5,6,7,8-tetrahydrobiopterin + L-tyrosine [RHEA:20273]

Not placed at a step:
Other members. Genes: fahA (HH304_09275, A0A848J2N9)
